Pathway: Cell cycle - Cygnus atratus (black swan)
KEGG pathway cata04110
Organism: Cygnus atratus (black swan) (Eukaryotes > Animals > Birds > Anseriformes)
Projected from a reference pathway through KEGG orthologs, so not all of it need apply to this organism.
Class: Cellular Processes > Cell growth and death

Mitotic cell cycle progression is accomplished through a reproducible sequence of events, DNA replication (S phase) and mitosis (M phase) separated temporally by gaps known as G1 and G2 phases. Cyclin-dependent kinases (CDKs) are key regulatory enzymes, each consisting of a catalytic CDK subunit and an activating cyclin subunit. CDKs regulate the cell's progression through the phases of the cell cycle by modulating the activity of key substrates. Downstream targets of CDKs include transcription factor E2F and its regulator Rb. Precise activation and inactivation of CDKs at specific points in the cell cycle are required for orderly cell division. Cyclin-CDK inhibitors (CKIs), such as p16Ink4a, p15Ink4b, p27Kip1, and p21Cip1, are involved in the negative regulation of CDK activities, thus providing a pathway through which the cell cycle is negatively regulated. Eukaryotic cells respond to DNA damage by activating signaling pathways that promote cell cycle arrest and DNA repair. In response to DNA damage, the checkpoint kinase ATM phosphorylates and activates Chk2, which in turn directly phosphorylates and activates p53 tumor suppressor protein. p53 and its transcriptional targets play an important role in both G1 and G2 checkpoints. ATR-Chk1-mediated protein degradation of Cdc25A protein phosphatase is also a mechanism conferring intra-S-phase checkpoint activation.

Interactions and regulation (reference wiring, genes placed by orthology):
* Key: -> activation, -| inhibition, => induced expression, =| repressed expression, --- binding, -+- dissociation, ..> indirect effect, -/- lost interaction, ... state change.
* GSK3B -| CCND1/CCND2/CCND3 (phosphorylation)
* the complex of RBL1 + E2F4/E2F5 + TFDP1/TFDP2 =| MYC
* MYC -| ZBTB17
* ZBTB17 => 118256258 [CDKN2B]/118256259 [CDKN2B]
* 118256258 [CDKN2B]/118256259 [CDKN2B] -| the complex of CDK6 + CCND1/CCND2/CCND3
* the complex of CDK6 + CCND1/CCND2/CCND3 -| RBL1/RBL2; RB1 (phosphorylation)
* RBL1/RBL2 -+- the complex of TFDP1/TFDP2 + E2F4/E2F5
* RB1 -+- the complex of TFDP1/TFDP2 + E2F1/E2F2/E2F3
* the complex of TFDP1/TFDP2 + E2F1/E2F2/E2F3 => CCNE1/CCNE2
* the complex of SMAD4/118258600 [SMAD4] + SMAD2/SMAD3 => 118256258 [CDKN2B]/118256259 [CDKN2B]; CDKN1A/118250064 [CDKN1A]
* the complex of SMAD4/118258600 [SMAD4] + SMAD2/SMAD3 =| MYC
* CDKN1A/118250064 [CDKN1A] -| the complex of CDK6 + CCND1/CCND2/CCND3; the complex of CDK2 + CCNE1/CCNE2; the complex of CDK2 + CCNA1/CCNA2
* the complex of CDK2 + CCNE1/CCNE2 -| CDKN1B/CDKN1C; RB1 (phosphorylation)
* CDKN1B/CDKN1C --- the complex of CDK6 + CCND1/CCND2/CCND3
* CDKN1B/CDKN1C -| the complex of CDK2 + CCNA1/CCNA2
* the complex of CDK2 + CCNA1/CCNA2 -| RB1; E2F1/E2F2/E2F3; FZR1 (phosphorylation)
* TGFB2/TGFB3 -> SMAD2/SMAD3 (indirect effect)
* the complex of SKP1/CUL1/RBX1 + SKP2 -| CDKN1B/CDKN1C; CDKN1A/118250064 [CDKN1A] (ubiquitination)
* MDM2 -| RB1
* ATM/ATR -> CHEK1/CHEK2 (phosphorylation)
* CHEK1/CHEK2 -| CDC25A; CDC25B (phosphorylation)
* CDC25A -> CDK6; CDK2; CDK1 (dephosphorylation)
* CDC25B -> CDK1 (dephosphorylation)
* TTK -> MAD1L1 (phosphorylation)
* MAD1L1 -> MAD2L1/MAD2L2
* CDKN2C -| the complex of CDK6 + CCND1/CCND2/CCND3
* GADD45A/GADD45G/GADD45B -> PCNA
* GADD45A/GADD45G/GADD45B -| CCNB1/CCNB2
* PCNA -| the complex of CDK6 + CCND1/CCND2/CCND3
* SFN -| CCNB1/CCNB2
* BUB1 --- BUB3
* YWHAQ group (YWHAQ, YWHAZ, YWHAB, YWHAE, YWHAH, YWHAG) --- CDC25B
* the complex of BUB1B + MAD2L1/MAD2L2 + BUB3 -| ANAPC1 group (ANAPC1, ANAPC2, CDC27, ANAPC4, ANAPC5, CDC16, ANAPC7, CDC23, ANAPC10, CDC26, ANAPC13, ANAPC16)
* the complex of CDC20 + ANAPC1 group -| PTTG1 (ubiquitination)
* the complex of CDC20 + ANAPC1 group -> the complex of FZR1 + ANAPC1 group (indirect effect)
* PTTG1 -| ESPL1
* ESPL1 -| the complex of SMC3 + STAG2/STAG1/118253587 [STAG1_2] + RAD21 + SMC1B
* the complex of FZR1 + ANAPC1 group -| PLK1 (ubiquitination)
* PLK1 -> CDC25B (phosphorylation)
* the complex of CDK7 + CCNH -> CDK1; CDK2 (phosphorylation)
* the complex of CDK1 + CCNA1/CCNA2 phosphorylates RB1
* the complex of CDK1 + CCNB1/CCNB2 -> PLK1 (phosphorylation)
* the complex of SKP1/CUL1/RBX1 + SKP2 -| the complex of CDK2 + CCNE1/CCNE2 (ubiquitination)
* ABL1 --- RB1
* HDAC2/HDAC1 --- RB1
* WEE1/WEE2 -| CDK1 (phosphorylation)
* CDKN1A/118250064 [CDKN1A] -| FBXO5 (indirect effect)
* the complex of FBXO5 + ANAPC1 group -| FZR1
* CDC14A/CDC14B -> the complex of FZR1 + ANAPC1 group (dephosphorylation)

Genes:
* CDC14A (118243303): LOW QUALITY PROTEIN: dual specificity protein phosphatase CDC14A [K06639; EC 3.1.3.16, 3.1.3.48]
* CDKN2C (118243474): cyclin-dependent kinase 4 inhibitor C [K06622]
* ANAPC16 (118243504): anaphase-promoting complex subunit 16 isoform X1 [K25229]
* CDC7 (118243699): LOW QUALITY PROTEIN: cell division cycle 7-related protein kinase [K02214; EC 2.7.11.1]
* CDC20 (118243711): cell division cycle protein 20 homolog [K03363]
* ORC1 (118243763): LOW QUALITY PROTEIN: origin recognition complex subunit 1 [K02603]
* HDAC2 (118244085): histone deacetylase 2 isoform X1 [K06067; EC 3.5.1.98]
* FBXO5 (118244101): F-box only protein 5 isoform X2 [K10292]
* TGFB3 (118244426): transforming growth factor beta-3 proprotein [K13377]
* CDKN1C (118244525): cyclin-dependent kinase inhibitor 1C [K09993]
* BUB1B (118244678): mitotic checkpoint serine/threonine-protein kinase BUB1 beta [K06637; EC 2.7.11.1]
* KNL1 (118244783): kinetochore scaffold 1 [K11542]
* GSK3B (118244932): glycogen synthase kinase-3 beta isoform X1 [K03083; EC 2.7.11.26]
* STAG2 (118245338): cohesin subunit SA-2 isoform X1 [K06671]
* HDAC8 (118245401): histone deacetylase 8 [K11405; EC 3.5.1.98]
* ATRX (118245532): transcriptional regulator ATRX isoform X1 [K10779]
* CDK1 (118245775): cyclin-dependent kinase 1 [K02087; EC 2.7.11.22, 2.7.11.23]
* ATM (118245849): serine-protein kinase ATM isoform X1 [K04728; EC 2.7.11.1]
* PDS5B (118245999): sister chromatid cohesion protein PDS5 homolog B isoform X1 [K11267]
* CCNA1 (118246070): cyclin-A1 [K06627]
* YWHAQ (118246148): 14-3-3 protein theta [K16197]
* E2F4 (118246283): transcription factor E2F4 [K04682]
* CCNE1 (118246303): G1/S-specific cyclin-E1 [K06626]
* RBL2 (118246311): retinoblastoma-like protein 2 [K16332]
* ORC6 (118246332): origin recognition complex subunit 6 [K02608]
* MDM2 (118246834): E3 ubiquitin-protein ligase Mdm2 isoform X2 [K06643; EC 2.3.2.27]
* ATR (118246943): serine/threonine-protein kinase ATR isoform X2 [K06640; EC 2.7.11.1]
* STAG1 (118247003): LOW QUALITY PROTEIN: cohesin subunit SA-1 [K06671]
* ANAPC13 (118247079): anaphase-promoting complex subunit 13 [K12456]
* TFDP2 (118247273): transcription factor Dp-2 isoform X1 [K09392]
* DBF4 (118247487): protein DBF4 homolog A isoform X1 [K06629]
* CDK6 (118247522): cyclin-dependent kinase 6 [K02091; EC 2.7.11.22]
* CCND2 (118247742): G1/S-specific cyclin-D2 [K10151]
* CCNE2 (118247930): G1/S-specific cyclin-E2 isoform X1 [K06626]
* YWHAZ (118247943): 14-3-3 protein zeta/delta [K16197]
* E2F5 (118247961): transcription factor E2F5 [K04682]
* MCM2 (118248227): DNA replication licensing factor MCM2 [K02540; EC 5.6.2.3]
* ANAPC4 (118248432): anaphase-promoting complex subunit 4 isoform X2 [K03351]
* SMC3 (118248540): structural maintenance of chromosomes protein 3 [K06669]
* BUB3 (118248669): mitotic checkpoint protein BUB3 isoform X1 [K02180]
* RBL1 (118248807): retinoblastoma-like protein 1 isoform X1 [K04681]
* E2F1 (118248968): transcription factor E2F1 [K17454]
* YWHAB (118249010): 14-3-3 protein beta/alpha [K16197]
* CREBBP (118249299): CREB-binding protein isoform X1 [K04498; EC 2.3.1.48]
* MAD1L1 (118249369): mitotic spindle assembly checkpoint protein MAD1 [K06679]
* ANAPC10 (118249462): anaphase-promoting complex subunit 10 isoform X1 [K03357]
* ORC5 (118249527): origin recognition complex subunit 5 [K02607]
* E2F3 (118249682): transcription factor E2F3 isoform X1 [K06620]
* WEE1 (118249783): wee1-like protein kinase [K06632; EC 2.7.11.1]
* SMC1B (118250061): LOW QUALITY PROTEIN: structural maintenance of chromosomes protein 1B [K06636]
* 118250064: cyclin-dependent kinase inhibitor 1A [K06625]
* DDX11 (118250143): ATP-dependent DNA helicase DDX11 isoform X1 [K11273; EC 5.6.2.7]
* CDKN1B (118250192): cyclin-dependent kinase inhibitor 1B [K06624]
* PPP2R5E (118250210): serine/threonine-protein phosphatase 2A 56 kDa regulatory subunit epsilon isoform isoform X1 [K11584]
* PPP2R5C (118250269): serine/threonine-protein phosphatase 2A 56 kDa regulatory subunit gamma isoform isoform X1 [K11584]
* MAD2L1 (118250365): mitotic spindle assembly checkpoint protein MAD2A [K02537]
* CCNA2 (118250404): cyclin-A2 [K06627]
* PDS5A (118250453): sister chromatid cohesion protein PDS5 homolog A isoform X1 [K11267]
* RBX1 (118250500): E3 ubiquitin-protein ligase RBX1 [K03868; EC 2.3.2.32]
* EP300 (118250506): histone acetyltransferase p300 [K04498; EC 2.3.1.48]
* MCM5 (118250655): DNA replication licensing factor MCM5 [K02209; EC 5.6.2.3]
* CCND1 (118250840): G1/S-specific cyclin-D1 [K04503]
* CUL1 (118250932): cullin-1 [K03347]
* MCM4 (118251230): DNA replication licensing factor MCM4 [K02212; EC 5.6.2.3]
* PRKDC (118251234): DNA-dependent protein kinase catalytic subunit [K06642; EC 2.7.11.1]
* RB1 (118251390): retinoblastoma-associated protein isoform X1 [K06618]
* CDK7 (118251442): cyclin-dependent kinase 7 isoform X1 [K02202; EC 2.7.11.22, 2.7.11.23]
* CCNB1 (118251456): G2/mitotic-specific cyclin-B1 isoform X1 [K05868]
* CCNB2 (118251724): G2/mitotic-specific cyclin-B2 [K21770]
* CDC25A (118251873): M-phase inducer phosphatase 1 [K06645; EC 3.1.3.48]
* TICRR (118251949): treslin [K26117]
* ABL1 (118252285): tyrosine-protein kinase ABL1 isoform X1 [K06619; EC 2.7.10.2]
* CHEK1 (118252468): serine/threonine-protein kinase Chk1 [K02216; EC 2.7.11.1]
* ORC4 (118252578): origin recognition complex subunit 4 isoform X1 [K02606]
* MCM6 (118252657): DNA replication licensing factor MCM6 [K02542; EC 5.6.2.3]
* RAD21 (118252662): double-strand-break repair protein rad21 homolog [K06670]
* MTBP (118252703): mdm2-binding protein isoform X2 [K26116]
* MYC (118252717): LOW QUALITY PROTEIN: myc proto-oncogene protein [K04377]
* PPP2R5A (118252771): serine/threonine-protein phosphatase 2A 56 kDa regulatory subunit alpha isoform [K11584]
* SGO1 (118252788): shugoshin 1 [K11580]
* PPP2R5D (118252915): serine/threonine-protein phosphatase 2A 56 kDa regulatory subunit delta isoform [K11584]
* CDC45 (118252917): cell division control protein 45 homolog isoform X1 [K06628]
* YWHAH (118252925): 14-3-3 protein eta [K16198]
* TGFB2 (118253345): transforming growth factor beta-2 proprotein [K13376]
* MAD2L2 (118253383): mitotic spindle assembly checkpoint protein MAD2B [K13728]
* 118253587: cohesin subunit SA-2-like isoform X1 [K06671]
* YWHAE (118254053): 14-3-3 protein epsilon [K06630]
* YWHAG (118254163): 14-3-3 protein gamma [K16198]
* ORC3 (118254305): origin recognition complex subunit 3 isoform X1 [K02605]
* MAD2L1BP (118254321): MAD2L1-binding protein [K26093]
* TTK (118254339): dual specificity protein kinase TTK [K08866; EC 2.7.12.1]
* SMAD2 (118254572): mothers against decapentaplegic homolog 2 isoform X1 [K04500]
* SMAD4 (118254640): mothers against decapentaplegic homolog 4 isoform X1 [K04501]
* CDC23 (118254858): cell division cycle protein 23 homolog [K03355]
* SKP1 (118254958): S-phase kinase-associated protein 1 [K03094]
* PPP2CA (118254959): serine/threonine-protein phosphatase 2A catalytic subunit alpha isoform [K04382; EC 3.1.3.16]
* CCND3 (118255260): G1/S-specific cyclin-D3 isoform X1 [K10152]
* E2F2 (118255672): transcription factor E2F2 isoform X1 [K09389]
* HDAC1 (118255705): histone deacetylase 1 [K06067; EC 3.5.1.98]
* SFN (118255828): 14-3-3 protein sigma [K06644]
* 118256258: cyclin-dependent kinase inhibitor 2B [K04685]
* 118256259: cyclin-dependent kinase inhibitor 2B [K04685]
* CCNH (118256326): cyclin-H isoform X1 [K06634]
* PLK1 (118256462): serine/threonine-protein kinase PLK1 [K06631; EC 2.7.11.21]
* MCM3 (118256604): DNA replication licensing factor MCM3 [K02541; EC 5.6.2.3]
* NIPBL (118256627): nipped-B-like protein isoform X1 [K06672]
* SKP2 (118256634): S-phase kinase-associated protein 2 [K03875]
* PTTG1 (118256730): securin [K06635]
* NDC80 (118256763): kinetochore protein NDC80 homolog isoform X2 [K11547]
* ESCO1 (118256806): N-acetyltransferase ESCO1 [K11268; EC 2.3.1.-]
* GADD45A (118256951): growth arrest and DNA damage-inducible protein GADD45 alpha [K04402]
* ANAPC2 (118257054): anaphase-promoting complex subunit 2 [K03349]
* CDC26 (118257092): anaphase-promoting complex subunit CDC26 [K03359]
* ANAPC5 (118257238): anaphase-promoting complex subunit 5 isoform X1 [K03352]
* ANAPC7 (118257250): anaphase-promoting complex subunit 7 isoform X1 [K03354]
* CDC14B (118257357): dual specificity protein phosphatase CDC14B isoform X1 [K06639; EC 3.1.3.16, 3.1.3.48]
* ANAPC1 (118257425): anaphase-promoting complex subunit 1 isoform X1 [K03348]
* BUB1 (118257429): mitotic checkpoint serine/threonine-protein kinase BUB1 [K02178; EC 2.7.11.1]
* CDC16 (118257483): cell division cycle protein 16 homolog isoform X1 [K03353]
* TFDP1 (118257499): transcription factor Dp-1 isoform X1 [K04683]
* CHEK2 (118257551): serine/threonine-protein kinase Chk2 isoform X1 [K06641; EC 2.7.11.1]
* CDT1 (118257827): DNA replication factor Cdt1 [K10727]
* DBF4B (118258302): protein DBF4 homolog B isoform X1 [K06629]
* 118258600: mothers against decapentaplegic homolog 4 [K04501]
* ZBTB17 (118258837): zinc finger and BTB domain-containing protein 17 isoform X1 [K10500]
* CDC27 (118258891): cell division cycle protein 27 homolog isoform X2 [K03350]
* FZR1 (118259007): fizzy-related protein homolog [K03364]
* ESCO2 (118259075): N-acetyltransferase ESCO2 isoform X1 [K11268; EC 2.3.1.-]
* PPP2CB (118259190): serine/threonine-protein phosphatase 2A catalytic subunit beta isoform isoform X1 [K04382; EC 3.1.3.16]
* WEE2 (118259215): wee1-like protein kinase 2 [K06632; EC 2.7.11.1]
* PCNA (118259352): proliferating cell nuclear antigen [K04802]
* TRIP13 (118259378): pachytene checkpoint protein 2 homolog [K22399]
* GADD45G (118259579): growth arrest and DNA damage-inducible protein GADD45 gamma [K04402]
* SMAD3 (118259701): mothers against decapentaplegic homolog 3 isoform X1 [K23605]
* MAU2 (118259900): MAU2 chromatid cohesion factor homolog [K11266]
* WAPL (118260296): wings apart-like protein homolog isoform X1 [K25163]
* CDKN1A (118260390): cyclin-dependent kinase inhibitor 1 [K06625]
* GADD45B (118260854): growth arrest and DNA damage-inducible protein GADD45 beta [K04402]
* CDK2 (118261013): cyclin-dependent kinase 2 isoform X1 [K02206; EC 2.7.11.22]
* CDC25B (118261102): LOW QUALITY PROTEIN: M-phase inducer phosphatase 2 [K05866; EC 3.1.3.48]
* ESPL1 (118261562): LOW QUALITY PROTEIN: separin [K02365; EC 3.4.22.49]

Related pathways:
* DNA replication; MAPK signaling pathway; Ubiquitin mediated proteolysis; Apoptosis
